A KEGG organism pathway
Organism: Phascolarctos cinereus (koala) (Eukaryotes > Animals > Mammals > other Metatheria)
Genes are placed on KEGG's reference pathway by orthology. The organism may not use every step.

Interactions and regulation (reference wiring, genes placed by orthology)
* Key: -> activation, -| inhibition, => induced expression, =| repressed expression, --- binding, -+- dissociation, ..> indirect effect, -/- lost interaction, ... state change.
* EGF -> EGFR; the complex of ERBB2 + EGFR; the complex of EGFR + LOC110210914
* the complex of ERBB2 + EGFR -> JAK1/JAK2; SRC; GAB1; PLCG1/PLCG2; SHC1 group (SHC1, SHC2, SHC3, SHC4, 110198538 [SHC1])
* SRC -> STAT3 (phosphorylation)
* JAK1/JAK2 -> STAT3 (phosphorylation)
* STAT3 --- STAT3
* GAB1 -> PIK3CD group (PIK3CD, PIK3CA, PIK3CB, PIK3R3, PIK3R1, PIK3R2)
* PIK3CD group -> Phosphatidylinositol-3,4,5-trisphosphate
* Phosphatidylinositol-3,4,5-trisphosphate -> AKT2/AKT1/AKT3
* AKT2/AKT1/AKT3 -> MTOR (phosphorylation)
* AKT2/AKT1/AKT3 -| BAD; GSK3B; FOXO3 (phosphorylation)
* FOXO3 => BCL2L11
* MTOR -> RPS6KB2/RPS6KB1 (phosphorylation)
* MTOR -| EIF4EBP1 (phosphorylation)
* RPS6KB2/RPS6KB1 -> RPS6
* EIF4EBP1 -| EIF4E1B/EIF4E2/EIF4E
* SHC1 group -> GRB2
* GRB2 -> SOS1/SOS2
* SOS1/SOS2 -> HRAS group (HRAS, KRAS, NRAS, 110202309 [NRAS], 110203410 [NRAS], 110203411 [NRAS])
* HRAS group -> BRAF/RAF1/ARAF
* BRAF/RAF1/ARAF -> MAP2K1/MAP2K2 (phosphorylation)
* MAP2K1/MAP2K2 -> MAPK1/MAPK3 (phosphorylation)
* MAPK1/MAPK3 -| BCL2L11 (phosphorylation)
* BCL2L11 -> BAX
* BCL2L11 -| BCL2L1; BCL2
* BCL2L1 -| BAX
* BCL2 -| BAX
* PLCG1/PLCG2 -> Diacylglycerol
* Diacylglycerol -> PRKCA/PRKCB/PRKCG
* PRKCA/PRKCB/PRKCG -> BRAF/RAF1/ARAF (indirect effect)
* EGFR -> JAK1/JAK2; SRC; GAB1; PLCG1/PLCG2; SHC1 group
* the complex of EGFR + LOC110210914 -> JAK1/JAK2; SRC; GAB1; PLCG1/PLCG2; SHC1 group
* TGFA -> EGFR; the complex of ERBB2 + EGFR; the complex of EGFR + LOC110210914
* Gefitinib (JP19/USAN/INN) -| EGFR (missing interaction)
* Erlotinib (INN) -| EGFR (missing interaction)
* NRG1/NRG2 -> the complex of EGFR + LOC110210914; the complex of LOC110210914 + ERBB2
* the complex of LOC110210914 + ERBB2 -> JAK1/JAK2; SRC; GAB1; PLCG1/PLCG2; SHC1 group
* PTEN -| Phosphatidylinositol-3,4,5-trisphosphate (missing interaction)
* HGF -> the complex of MET + LOC110210914; MET
* MET -> LOC110210914 (phosphorylation)
* MET -> JAK1/JAK2; SRC; GAB1; PLCG1/PLCG2; SHC1 group
* the complex of MET + LOC110210914 -> JAK1/JAK2; SRC; GAB1; PLCG1/PLCG2; SHC1 group
* IGF1 -> IGF1R
* IGF1R -> JAK1/JAK2; SRC; GAB1; PLCG1/PLCG2; SHC1 group
* VEGFA -> KDR
* KDR -> JAK1/JAK2; SRC; GAB1; PLCG1/PLCG2; SHC1 group
* PDGFA group (PDGFA, PDGFB, PDGFC, PDGFD) -> PDGFRA/PDGFRB
* PDGFRA/PDGFRB -> JAK1/JAK2; SRC; GAB1; PLCG1/PLCG2; SHC1 group
* NF1 -| HRAS group (missing interaction)
* FGF2 -> FGFR2/FGFR3
* FGFR2/FGFR3 -> JAK1/JAK2; SRC; GAB1; PLCG1/PLCG2; SHC1 group
* GAS6 -> AXL
* AXL -> JAK1/JAK2; SRC; GAB1; PLCG1/PLCG2; SHC1 group
* IL6 -> IL6R
* IL6R -> JAK1/JAK2; SRC; GAB1; PLCG1/PLCG2; SHC1 group

Genes
* PIK3CD (110199476): phosphatidylinositol 4,5-bisphosphate 3-kinase catalytic subunit delta isoform [K00922; EC 2.7.1.153]
* PIK3CA (110204454): phosphatidylinositol 4,5-bisphosphate 3-kinase catalytic subunit alpha isoform [K00922; EC 2.7.1.153]
* PIK3CB (110208219): phosphatidylinositol 4,5-bisphosphate 3-kinase catalytic subunit beta isoform isoform X1 [K00922; EC 2.7.1.153]
* PTEN (110199935): phosphatidylinositol 3,4,5-trisphosphate 3-phosphatase and dual-specificity protein phosphatase PTEN [K01110; EC 3.1.3.16, 3.1.3.48, 3.1.3.67]
* PLCG1 (110216705): 1-phosphatidylinositol 4,5-bisphosphate phosphodiesterase gamma-1 isoform X1 [K01116; EC 3.1.4.11]
* BAD (110195467): bcl2-associated agonist of cell death isoform X1 [K02158]
* BAX (110219776): apoptosis regulator BAX [K02159]
* BCL2 (110214751): LOW QUALITY PROTEIN: apoptosis regulator Bcl-2 [K02161]
* PIK3R3 (110209293): phosphatidylinositol 3-kinase regulatory subunit gamma [K02649]
* PIK3R1 (110216530): phosphatidylinositol 3-kinase regulatory subunit alpha isoform X1 [K02649]
* PIK3R2 (110223395): phosphatidylinositol 3-kinase regulatory subunit beta [K02649]
* PRKCA (110218307): protein kinase C alpha type [K02677; EC 2.7.11.13]
* HRAS (110202954): GTPase HRas isoform X1 [K02833]
* RPS6 (110194823): 40S ribosomal protein S6 [K02991]
* GSK3B (110208073): glycogen synthase kinase-3 beta isoform X1 [K03083; EC 2.7.11.26]
* SOS1 (110201388): LOW QUALITY PROTEIN: son of sevenless homolog 1 [K03099]
* SOS2 (110211774): son of sevenless homolog 2 [K03099]
* EIF4E1B (110216814): eukaryotic translation initiation factor 4E type 1B [K03259]
* EIF4E2 (110221208): eukaryotic translation initiation factor 4E type 2 isoform X1 [K03259]
* EIF4E (110223042): eukaryotic translation initiation factor 4E [K03259]
* EGF (110218605): pro-epidermal growth factor isoform X1 [K04357]
* PDGFA (110201572): platelet-derived growth factor subunit A isoform X1 [K04359]
* EGFR (110204990): epidermal growth factor receptor isoform X1 [K04361; EC 2.7.10.1]
* PDGFRA (110200158): platelet-derived growth factor receptor alpha [K04363; EC 2.7.10.1]
* GRB2 (110219266): growth factor receptor-bound protein 2 [K04364]
* BRAF (110216339): serine/threonine-protein kinase B-raf isoform X1 [K04365; EC 2.7.11.1]
* RAF1 (110204892): RAF proto-oncogene serine/threonine-protein kinase isoform X1 [K04366; EC 2.7.11.1]
* MAP2K1 (110205943): dual specificity mitogen-activated protein kinase kinase 1 [K04368; EC 2.7.12.2]
* MAP2K2 (110197417): dual specificity mitogen-activated protein kinase kinase 2 [K04369; EC 2.7.12.2]
* MAPK1 (110215167): LOW QUALITY PROTEIN: mitogen-activated protein kinase 1 [K04371; EC 2.7.11.24]
* MAPK3 (110221918): mitogen-activated protein kinase 3 [K04371; EC 2.7.11.24]
* JAK2 (110221618): LOW QUALITY PROTEIN: tyrosine-protein kinase JAK2 [K04447; EC 2.7.10.2]
* AKT2 (110202713): RAC-beta serine/threonine-protein kinase [K04456; EC 2.7.11.1]
* AKT1 (110203042): LOW QUALITY PROTEIN: RAC-alpha serine/threonine-protein kinase [K04456; EC 2.7.11.1]
* AKT3 (110205475): RAC-gamma serine/threonine-protein kinase isoform X1 [K04456; EC 2.7.11.1]
* BCL2L1 (110211412): bcl-2-like protein 1 isoform X1 [K04570]
* RPS6KB2 (110195494): ribosomal protein S6 kinase beta-2 isoform X1 [K04688; EC 2.7.11.1]
* RPS6KB1 (110212045): ribosomal protein S6 kinase beta-1 isoform X1 [K04688; EC 2.7.11.1]
* STAT3 (110198372): signal transducer and activator of transcription 3 isoform X1 [K04692]
* IL6R (110211977): interleukin-6 receptor subunit alpha [K05055]
* ERBB2 (110215729): LOW QUALITY PROTEIN: receptor tyrosine-protein kinase erbB-2 [K05083; EC 2.7.10.1]
* LOC110210914 (110210914): receptor tyrosine-protein kinase erbB-3 [K05084; EC 2.7.10.1]
* IGF1R (110192705): insulin-like growth factor 1 receptor [K05087; EC 2.7.10.1]
* PDGFRB (110192821): platelet-derived growth factor receptor beta isoform X1 [K05089; EC 2.7.10.1]
* FGFR2 (110209582): LOW QUALITY PROTEIN: fibroblast growth factor receptor 2 [K05093; EC 2.7.10.1]
* FGFR3 (110212245): fibroblast growth factor receptor 3 isoform X1 [K05094; EC 2.7.10.1]
* KDR (110200147): LOW QUALITY PROTEIN: vascular endothelial growth factor receptor 2 [K05098; EC 2.7.10.1]
* MET (110202946): hepatocyte growth factor receptor [K05099; EC 2.7.10.1]
* AXL (110202364): AXL receptor tyrosine kinase [K05115; EC 2.7.10.1]
* IL6 (110213115): interleukin-6 [K05405]
* VEGFA (110201281): vascular endothelial growth factor A [K05448]
* PDGFC (110213688): platelet-derived growth factor C [K05450]
* PDGFD (110214961): platelet-derived growth factor D isoform X1 [K05450]
* NRG1 (110222988): pro-neuregulin-1, membrane-bound isoform isoform X1 [K05455]
* NRG2 (110220878): LOW QUALITY PROTEIN: pro-neuregulin-2, membrane-bound isoform [K05456]
* IGF1 (110205653): insulin-like growth factor I isoform X1 [K05459]
* HGF (110206952): hepatocyte growth factor isoform X1 [K05460]
* GAS6 (110193409): growth arrest-specific protein 6 [K05464]
* SRC (110211455): proto-oncogene tyrosine-protein kinase Src isoform X1 [K05704; EC 2.7.10.2]
* PLCG2 (110212621): 1-phosphatidylinositol 4,5-bisphosphate phosphodiesterase gamma-2 [K05859; EC 3.1.4.11]
* 110198538: SHC-transforming protein 1 [K06279]
* SHC1 (110211965): SHC-transforming protein 1 isoform X1 [K06279]
* MTOR (110199207): LOW QUALITY PROTEIN: serine/threonine-protein kinase mTOR [K07203; EC 2.7.11.1]
* EIF4EBP1 (110207589): eukaryotic translation initiation factor 4E-binding protein 1 [K07205]
* KRAS (110193352): GTPase KRas isoform X1 [K07827]
* 110202309: GTPase HRas-like [K07828]
* 110203410: GTPase NRas-like [K07828]
* 110203411: GTPase HRas-like [K07828]
* NRAS (110219182): GTPase NRas [K07828]
* NF1 (110192212): neurofibromin 1 [K08052]
* TGFA (110207627): protransforming growth factor alpha isoform X1 [K08774]
* ARAF (110201017): LOW QUALITY PROTEIN: serine/threonine-protein kinase A-Raf [K08845; EC 2.7.11.1]
* FOXO3 (110222927): forkhead box protein O3 [K09408]
* GAB1 (110210776): GRB2-associated-binding protein 1 [K09593]
* JAK1 (110212891): tyrosine-protein kinase JAK1 isoform X1 [K11217; EC 2.7.10.2]
* BCL2L11 (110209301): bcl-2-like protein 11 isoform X1 [K16341]
* PDGFB (110205795): platelet-derived growth factor subunit B isoform X1 [K17386]
* SHC2 (110223483): LOW QUALITY PROTEIN: SHC-transforming protein 2 [K17447]
* SHC3 (110223827): SHC-transforming protein 3 [K17448]
* SHC4 (110201503): SHC-transforming protein 4 isoform X1 [K17449]
* FGF2 (110222958): fibroblast growth factor 2 [K18497]
* PRKCB (110214622): protein kinase C beta type isoform X1 [K19662; EC 2.7.11.13]
* PRKCG (110220182): LOW QUALITY PROTEIN: protein kinase C gamma type [K19663; EC 2.7.11.13]

Name of this pathway: EGFR tyrosine kinase inhibitor resistance - Phascolarctos cinereus (koala)
KEGG pathway pcw01521
Class: Human Diseases > Drug resistance: antineoplastic
